A KEGG organism pathway
Organism: Oerskovia sp. KBS0722 (Prokaryotes > Bacteria > Actinomycetota > Oerskovia)
The steps and any description are KEGG's general ones. This genome's genes are matched to them by orthology.

Reaction sequence 1 (genes listed for only part of it)
Step 1: GTP => 2,5-Diamino-6-(5-phospho-D-ribosylamino)pyrimidin-4(3H)-one. GTP + 4 H2O <=> Formate + 2,5-Diamino-6-(5-phospho-D-ribosylamino)pyrimidin-4(3H)-one + 2 Orthophosphate (R00425, EC 3.5.4.25). Catalysed by 3,4-dihydroxy 2-butanone 4-phosphate synthase / GTP cyclohydrolase II: ribB (FFI11_013745).
Step 2: 2,5-Diamino-6-(5-phospho-D-ribosylamino)pyrimidin-4(3H)-one => 5-Amino-6-(5'-phosphoribosylamino)uracil. 2,5-Diamino-6-(5-phospho-D-ribosylamino)pyrimidin-4(3H)-one + H2O <=> 5-Amino-6-(5'-phosphoribosylamino)uracil + Ammonia (R03459, EC 3.5.4.26). Catalysed by diaminohydroxyphosphoribosylaminopyrimidine deaminase / 5-amino-6-(5-phosphoribosylamino)uracil reductase: ribD (FFI11_013755).
Step 3: 5-Amino-6-(5'-phosphoribosylamino)uracil => 5-Amino-6-(5'-phospho-D-ribitylamino)uracil. 5-Amino-6-(5'-phospho-D-ribitylamino)uracil + NADP+ <=> 5-Amino-6-(5'-phosphoribosylamino)uracil + NADPH + H+ (R03458, EC 1.1.1.193). Catalysed by diaminohydroxyphosphoribosylaminopyrimidine deaminase / 5-amino-6-(5-phosphoribosylamino)uracil reductase: ribD.
Step 4: 5-Amino-6-(5'-phospho-D-ribitylamino)uracil => 5-Amino-6-(1-D-ribitylamino)uracil. Reaction R07280. No gene is listed for this step.
Step 5: New starting compound: D-Ribulose 5-phosphate => L-3,4-Dihydroxybutan-2-one 4-phosphate. D-Ribulose 5-phosphate <=> L-3,4-Dihydroxybutan-2-one 4-phosphate + Formate (R07281, EC 4.1.99.12). Catalysed by 3,4-dihydroxy 2-butanone 4-phosphate synthase / GTP cyclohydrolase II: ribB.
Step 6: 5-Amino-6-(1-D-ribitylamino)uracil + L-3,4-Dihydroxybutan-2-one 4-phosphate => 6,7-Dimethyl-8-(D-ribityl)lumazine. 5-Amino-6-(1-D-ribitylamino)uracil + L-3,4-Dihydroxybutan-2-one 4-phosphate <=> 6,7-Dimethyl-8-(D-ribityl)lumazine + 2 H2O + Orthophosphate (R04457, EC 2.5.1.78). Catalysed by 6,7-dimethyl-8-ribityllumazine synthase: FFI11_013740.
Step 7: 6,7-Dimethyl-8-(D-ribityl)lumazine => Riboflavin. 2 6,7-Dimethyl-8-(D-ribityl)lumazine <=> Riboflavin + 5-Amino-6-(1-D-ribitylamino)uracil (R00066, EC 2.5.1.9). Catalysed by riboflavin synthase: FFI11_013750.
Step 8: Riboflavin => FMN. ATP + Riboflavin <=> ADP + FMN (R00549, EC 2.7.1.26). Catalysed by riboflavin kinase / FMN adenylyltransferase: FFI11_011290.
Step 9: FMN => FAD. ATP + FMN <=> Diphosphate + FAD (R00161, EC 2.7.7.2). Catalysed by riboflavin kinase / FMN adenylyltransferase: FFI11_011290.

Further reactions
  FMN => Reduced FMN. Reduced FMN + NADP+ <=> FMN + NADPH + H+ (R05706, EC 1.5.1.38). Catalysed by FMN reductase: FFI11_003040, FFI11_006165, FFI11_018415.

This pathway is Riboflavin metabolism - Oerskovia sp. KBS0722.
KEGG pathway oek00740
Class: Metabolism > Metabolism of cofactors and vitamins
